MapMan bin: Protein biosynthesis > organelle machinery > plastidial ribosome biogenesis > rRNA maturation > 16S-rRNA methyltransferase (CMAL)
Species: Cucumis sativus
Database: MapMan bin assignment (MapMan store resource 536)
Identifier: 17.6.2.1.3
Parent bin: Protein biosynthesis > organelle machinery > plastidial ribosome biogenesis > rRNA maturation

Genes assigned to this bin (1):
- csav3_3g046900
